Organism: Erigeron canadensis
Source: MapMan bin assignment (PLAZA 5.0)

Genes assigned to this bin (1):
- ECA232G4780

MapMan bin: Phytohormone action > auxin > transport > polar auxin transport > regulatory protein (BIG)
Identifier: 11.2.4.1.3
Parent bin: Phytohormone action > auxin > transport > polar auxin transport
